Amino acids and related molecules in Asanoa ishikariensis DSM 44718
Subsystem of EMBL GEMs Asanoa ishikariensis DSM 44718, a genome-scale metabolic model of Asanoa ishikariensis DSM 44718. It holds 9 reactions and 8 genes.
The model file names no subsystems; reactions are grouped by the subsystem or pathway that their identifiers have in BiGG, VMH, KEGG or MetaCyc, so a group may be only a fragment of its pathway.

reaction | equation | compartment | EC | gene rule | PMID
Arginase | L-Arginine + H2O => Urea + L Ornithine | cytosol | 3.5.3.1 | WP_090795086.1 | -
Ornithine transaminase | 2-Oxoglutarate + L Ornithine => L-Glutamate + L-Glutamate 5-semialdehyde | cytosol | 2.6.1.13 | WP_090792996.1 | -
Dihydroxy acid dehydratase  2 3 dihydroxy 3 methylpentanoate | (R)-2,3-Dihydroxy-3-methylpentanoate => H2O + R 2 Oxo 3 methylpentanoate | cytosol | - | WP_090800831.1 | -
Isoleucine dehydrogenase | H2O + L-Isoleucine + NAD+ <=> H+ + NADH + Ammonium + R 2 Oxo 3 methylpentanoate | cytosol | 1.4.1.20, 1.4.1.9 | WP_090786372.1 | -
Gamma glutamyltransferase | Reduced glutathione + H2O <=> Cys-Gly + L-Glutamate | extracellular space | 3.4.19, 3.4.19.13 | WP_090786294.1 | -
Imidazolonepropionase | H2O + 4-Imidazolone-5-propanoate => N-Formimidoyl-L-glutamate | cytosol | 3.5.2, 3.5.2.7 | WP_090788735.1 | -
PSP D | H2O + D-O-Phosphoserine => Phosphate + D-Serine | cytosol | 3.1.3.3 | WP_090788605.1 | -
5 deoxyribos 5 ylhomocysteinase | H2O + S-Ribosyl-L-homocysteine => L-Homocysteine + D-Ribose | cytosol | 4.4.1.21 | - | -
Tryptophanase  L cysteine | L-Cysteine + H2O => H+ + Hydrogen sulfide + Ammonium + Pyruvate | cytosol | 4.4.1.1, 4.4.1.28, 4.4.1.8 | WP_090794073.1 | -

Genes: WP_090795086.1, WP_090800831.1, WP_090786294.1, WP_090786372.1, WP_090788735.1, WP_090792996.1, WP_090788605.1, WP_090794073.1